Folate biosynthesis in Pseudodonghicola xiamenensis DSM 18339
Subsystem of EMBL GEMs Pseudodonghicola xiamenensis DSM 18339, a genome-scale metabolic model of Pseudodonghicola xiamenensis DSM 18339. It holds 3 reactions and 1 gene.
The model file names no subsystems; reactions are grouped by the subsystem or pathway that their identifiers have in BiGG, VMH, KEGG or MetaCyc, so a group may be only a fragment of its pathway.

- Dihydroneopterin → Glycolaldehyde + 2 Amino 4 hydroxy 6 hydroxymethyl 7 8 dihydropteridine in the cytosol. Dihydroneopterin aldolase, no gene assigned.
- 4-Aminobenzoate + 2 Amino 4 hydroxy 6 hydroxymethyl 7 8 dihydropteridine → Dihydropteroate + H2O in the cytosol. Dihydropteroate synthase, encoded by WP_028094321.1.
- Chorismate + Ammonium → 4-amino-4-deoxychorismate + H2O in the cytosol. PABB (EC 2.6.1.85), no gene assigned.